Sphingolipid metabolism - Flavobacterium enshiense
KEGG pathway feh00600
Organism: Flavobacterium enshiense (Prokaryotes > Bacteria > Bacteroidota > Flavobacterium)
Genes are placed on KEGG's reference pathway by orthology. The organism may not use every step.
Class: Metabolism > Lipid metabolism

[Reactions]
- 3-Dehydrosphinganine => Sphinganine. Sphinganine + NADP+ <=> 3-Dehydrosphinganine + NADPH + H+ (R02978, EC 1.1.1.102). Catalysed by 3-dehydrosphinganine reductase: LZF87_10980.
- Sulfatide => Galactosylceramide. Sulfatide + H2O <=> Galactosylceramide + Sulfate (R04856, EC 3.1.6.1). Catalysed by arylsulfatase: LZF87_13115.
- Gangliotriaosylceramide-II3 sulfate => Lactosylceramide sulfate. Gangliotriaosylceramide-II3 sulfate + H2O <=> Lactosylceramide sulfate + N-Acetyl-D-galactosamine (R12963, EC 3.2.1.52). Catalysed by hexosaminidase: LZF87_05385.
- Globoside => alpha-D-Galactosyl-(1->4)-beta-D-galactosyl-(1->4)-beta-D-glucosyl-(1<->1)-ceramide. alpha-D-Galactosyl-(1->4)-beta-D-galactosyl-(1->4)-beta-D-glucosyl-(1<->1)-ceramide + N-Acetyl-D-galactosamine <=> Globoside + H2O (R04184, EC 3.2.1.52). Catalysed by hexosaminidase: LZF87_05385.
- N-Acetyl-D-galactosaminyl-(N-acetylneuraminyl)-D-galactosyl-D-glucosylceramide => GM3. N-Acetyl-D-galactosaminyl-(N-acetylneuraminyl)-D-galactosyl-D-glucosylceramide + H2O <=> GM3 + N-Acetyl-D-galactosamine (R04586, EC 3.2.1.52). Catalysed by hexosaminidase: LZF87_05385.
- GA2 => Lactosylceramide. GA2 + H2O <=> Lactosylceramide + N-Acetyl-D-galactosamine (R03492, EC 3.2.1.52). Catalysed by hexosaminidase: LZF87_05385.
